A KEGG organism pathway
Organism: Azospira restricta (Prokaryotes > Bacteria > Betaproteobacteria > Azospira)
The steps and any description are KEGG's general ones. This genome's genes are matched to them by orthology.

[Genes]
  IWH25_02935: 5-formyltetrahydrofolate cyclo-ligase [K01934; EC 6.3.3.2]
  folA (IWH25_06890): type 3 dihydrofolate reductase [K00287; EC 1.5.1.3]
  IWH25_06945: serine hydroxymethyltransferase [K00600; EC 2.1.2.1]
  IWH25_06900: thymidylate synthase [K00560; EC 2.1.1.45]
  metH (IWH25_03415): methionine synthase [K00548; EC 2.1.1.13]

Name of this pathway: Folate transport and metabolism - Azospira restricta
KEGG pathway ares04981
Class: Organismal Systems > Digestive system
